Gluconeogenesis in Trypanosoma theileri

Class: Carbohydrate biosynthesis. Proteins placed by automatic annotation (unreviewed entries).

Member: triose-phosphate isomerase (EC 5.3.1.1). Genes: TM35_000151090 (A0A1X0NVW6)
  D-glyceraldehyde 3-phosphate = dihydroxyacetone phosphate [RHEA:18585]
Member: phosphoenolpyruvate carboxykinase (ATP) (EC 4.1.1.49). Genes: TM35_000231750 (A0A1X0NR81)
  oxaloacetate + ATP = phosphoenolpyruvate + ADP + CO2 [RHEA:18617]
